A KEGG organism pathway
Organism: Mycoplasma amphoriforme (Prokaryotes > Bacteria > Mycoplasmatota > Mycoplasma)
Genes are placed on KEGG's reference pathway by orthology. The organism may not use every step.

## Genes
MAMA39_06000: unnamed protein product [K01689; EC 4.2.1.11]
MAMA39_02980: unnamed protein product [K12573; EC 3.1.13.1]
MAMA39_03380: unnamed protein product [K18682; EC 3.1.-.-]
MAMA39_02110: unnamed protein product [K12574; EC 3.1.-.-]
MAMA39_02230: unnamed protein product [K12574; EC 3.1.-.-]
MAMA39_04890: unnamed protein product [K00850; EC 2.7.1.11]
MAMA39_02400: unnamed protein product [K04043]
MAMA39_05100: unnamed protein product [K04043]
MAMA39_04920: unnamed protein product [K04077; EC 5.6.1.7]

This pathway is RNA degradation - Mycoplasma amphoriforme.
KEGG pathway mamp03018
Class: Genetic Information Processing > Folding, sorting and degradation
